Protein modification > phosphorylation > TKL protein kinase superfamily > receptor-like protein kinase (RLCK-V)
Cucumis sativus, MapMan bin assignment (MapMan store resource 536)

Identifier: 18.4.1.35
Parent bin: Protein modification > phosphorylation > TKL protein kinase superfamily

Genes assigned to this bin (7):
csav3_2g026550, csav3_3g008720, csav3_6g000190, csav3_6g013810, csav3_6g043360, csav3_7g022660, csav3_7g023530
